Inflammatory bowel disease - Pan paniscus (bonobo)
KEGG pathway pps05321
Organism: Pan paniscus (bonobo) (Eukaryotes > Animals > Mammals > Primates)
Genes are placed on KEGG's reference pathway by orthology. The organism may not use every step.
Class: Human Diseases > Immune disease

Interactions and regulation (reference wiring, genes placed by orthology)
Key: -> activation, -| inhibition, => induced expression, =| repressed expression, --- binding, -+- dissociation, ..> indirect effect, -/- lost interaction, ... state change.
TLR5 -> NFKB1/RELA
NFKB1/RELA => TNF
TLR2 -> NFKB1/RELA
TLR4 -> NFKB1/RELA
IFNG -> IFNGR1/IFNGR2
IFNGR1/IFNGR2 -> STAT1
STAT1 => TBX21
TBX21 -| IL4; IL5 (expression)
TBX21 => IL12RB2
IL12RB2 -> STAT4
IL12RB2 => IL18R1/IL18RAP (indirect effect)
STAT4 => IL2
IL18R1/IL18RAP -> JUN; NFKB1/RELA (indirect effect)
JUN => IFNG
NFKB1/RELA => IFNG
IL18 -> IL18R1/IL18RAP
NFKB1/RELA => IL12A/IL12B
IL12A/IL12B -> IL12RB2; IL12RB1
IL12RB1 -> STAT4
IL12RB1 => IL18R1/IL18RAP (indirect effect)
100967376 [MHC2] group (100967376 [MHC2], 100967723 [MHC2], MHC-DMB, 100968989 [MHC2], 100970847 [MHC2], 100972641 [MHC2], 100972994 [MHC2], 100973583 [MHC2], 100979649 [MHC2], 100986750 [MHC2], 100987081 [MHC2], 100987433 [MHC2], 100993508 [MHC2], 100993847 [MHC2], 100994561 [MHC2], 100995226 [MHC2], 100995577 [MHC2], 134730587 [MHC2]) -> 100975083 [TRBV] group (100975083 [TRBV], 100982662 [TRBV], 100983000 [TRBV], 100985012 [TRBV], 100988045 [TRBV], 100988366 [TRBV], 100995080 [TRBV])
TGFB1/TGFB2/TGFB3 -> SMAD2/SMAD3 (indirect effect)
IL6 -> STAT3 (indirect effect)
STAT3 => IL21
IL21 -> IL21R
IL21R -> STAT3
STAT3 -> IL23R (indirect effect)
IL23R -> STAT3
STAT3 => RORC; RORA
RORA => IL17A/IL17F; IL22
RORC => IL17A/IL17F; IL22
FOXP3 -| RORC
IL23A -> IL23R; IL12RB1
IL12RB1 -> STAT3
IL4 -> IL4R; IL2RG
IL2RG -> STAT6
STAT6 => GATA3; IL10
GATA3 => IL4 (indirect effect)
GATA3 => IL5; IL13
GATA3 -| IFNG (indirect effect)
IL4R -> STAT6
MAF => IL4
NFATC1/117976776 [NFATC1] => IL4
TGFB1/TGFB2/TGFB3 -> FOXP3 (indirect effect)

Genes
NFKB1 (100979341): nuclear factor NF-kappa-B p105 subunit isoform X1 [K02580]
TNF (100977674): tumor necrosis factor [K03156]
IL1A (100994286): interleukin-1 alpha [K04383]
NFATC1 (100974281): nuclear factor of activated T-cells, cytoplasmic 1 isoform X1 [K04446]
117976776: LOW QUALITY PROTEIN: nuclear factor of activated T-cells, cytoplasmic 1-like [K04446]
JUN (100980908): transcription factor Jun [K04448]
SMAD2 (100980706): mothers against decapentaplegic homolog 2 isoform X1 [K04500]
IL1B (100993613): interleukin-1 beta [K04519]
IFNG (100991779): interferon gamma [K04687]
STAT3 (100987766): signal transducer and activator of transcription 3 isoform X7 [K04692]
RELA (100988429): transcription factor p65 isoform X1 [K04735]
IL12RB1 (100979712): interleukin-12 receptor subunit beta-1 isoform X1 [K05063]
IL12RB2 (100984257): interleukin-12 receptor subunit beta-2 [K05064]
IL23R (100980904): interleukin-23 receptor [K05065]
IL2RG (100986679): cytokine receptor common subunit gamma [K05070]
IL4R (100969808): interleukin-4 receptor subunit alpha isoform X1 [K05071]
IL21R (100970355): interleukin-21 receptor [K05075]
IFNGR1 (100994342): interferon gamma receptor 1 isoform X1 [K05132]
IFNGR2 (100988947): interferon gamma receptor 2 isoform X1 [K05133]
IL18R1 (100993953): interleukin-18 receptor 1 isoform X1 [K05173]
IL18RAP (100993255): interleukin-18 receptor accessory protein [K05174]
IL6 (100967827): interleukin-6 isoform X2 [K05405]
IL12A (100979574): interleukin-12 subunit alpha [K05406]
IL12B (100989950): interleukin-12 subunit beta [K05425]
IL23A (100974265): interleukin-23 subunit alpha [K05426]
IL5 (100991249): interleukin-5 [K05428]
IL2 (100984780): interleukin-2 [K05429]
IL4 (100988878): interleukin-4 isoform X1 [K05430]
IL21 (100984436): interleukin-21 [K05434]
IL13 (100989787): interleukin-13 isoform X1 [K05435]
IL10 (100990760): interleukin-10 isoform X1 [K05443]
IL22 (100992466): interleukin 22 [K05445]
IL18 (100971499): interleukin-18 isoform X1 [K05482]
IL17A (100981422): interleukin-17A [K05489]
IL17F (100980759): interleukin-17F [K05494]
100967376: RLA class II histocompatibility antigen, DP alpha-1 chain-like [K06752]
100967723: HLA class II histocompatibility antigen, DO alpha chain isoform X3 [K06752]
MHC-DMB (100968410): HLA class II histocompatibility antigen, DM beta chain isoform X1 [K06752]
100968989: HLA class II histocompatibility antigen, DM alpha chain isoform X3 [K06752]
100970847: HLA class II histocompatibility antigen, DO beta chain [K06752]
100972641: HLA class II histocompatibility antigen, DQ beta 2 chain isoform X3 [K06752]
100972994: HLA class II histocompatibility antigen, DQ beta 1 chain isoform X2 [K06752]
100973583: HLA class II histocompatibility antigen, DQ alpha 2 chain [K06752]
100979649: HLA class II histocompatibility antigen, DQ alpha 1 chain [K06752]
100986750: HLA class II histocompatibility antigen, DRB1 beta chain [K06752]
100987081: HLA class II histocompatibility antigen, DR alpha chain [K06752]
100987433: HLA class II histocompatibility antigen, DRB1-10 beta chain-like [K06752]
100993508: HLA class II histocompatibility antigen, DQ alpha 1 chain [K06752]
100993847: HLA class II histocompatibility antigen, DQ beta 1 chain-like [K06752]
100994561: HLA class II histocompatibility antigen, DP beta 1 chain-like isoform X1 [K06752]
100995226: HLA class II histocompatibility antigen, DP beta 1 chain [K06752]
100995577: HLA class II histocompatibility antigen, DP alpha 1 chain isoform X1 [K06752]
134730587: HLA class II histocompatibility antigen, DR beta 5 chain [K06752]
RORA (100989776): nuclear receptor ROR-alpha isoform X2 [K08532]
RORC (100982206): nuclear receptor ROR-gamma isoform X2 [K08534]
MAF (100975910): MAF bZIP transcription factor [K09035]
TLR2 (100994768): toll-like receptor 2 precursor [K10159]
TLR4 (100980644): toll-like receptor 4 precursor [K10160]
FOXP3 (100990082): forkhead box protein P3 [K10163]
NOD2 (100986116): nucleotide-binding oligomerization domain-containing protein 2 isoform X1 [K10165]
TBX21 (100976185): T-box 21 [K10166]
TLR5 (100987201): toll-like receptor 5 precursor [K10168]
100975083: uncharacterized LOC100975083 [K10785]
100982662: uncharacterized LOC100982662 [K10785]
100983000: uncharacterized LOC100983000 [K10785]
100985012: uncharacterized LOC100985012 [K10785]
100988045: uncharacterized LOC100988045 [K10785]
100988366: uncharacterized LOC100988366 [K10785]
100995080: uncharacterized protein LOC100995080 [K10785]
STAT1 (100971620): signal transducer and activator of transcription 1-alpha/beta isoform X2 [K11220]
STAT4 (100972895): signal transducer and activator of transcription 4 [K11222]
STAT6 (100989067): signal transducer and activator of transcription 6 [K11225]
STAT6 (129393500): signal transducer and activator of transcription 6 isoform X1 [K11225]
TGFB1 (100980947): transforming growth factor beta-1 proprotein isoform X2 [K13375]
TGFB2 (100985755): transforming growth factor beta-2 proprotein isoform X2 [K13376]
TGFB3 (100990987): transforming growth factor beta-3 proprotein [K13377]
GATA3 (100971194): GATA binding protein 3 [K17895]
SMAD3 (100993322): mothers against decapentaplegic homolog 3 isoform X1 [K23605]
